Organism: Modestobacter roseus. Proteins placed by automatic annotation (unreviewed entries).

Sub-pathway: L-valine from pyruvate
Step 1 of 4: acetolactate synthase (EC 2.2.1.6). Genes: JD78_02493 (A0A562ISH7), JD78_02492 (A0A562ISZ6)
  2 pyruvate + H(+) = (2S)-2-acetolactate + CO2 [RHEA:25249]
Step 2 of 4: ketol-acid reductoisomerase (NADP(+)) (EC 1.1.1.86); ketol-acid reductoisomerase [NAD(P)(+)] (EC 1.1.1.383). Genes: ilvC (JD78_02491, A0A562ISE6)
  (2R)-2,3-dihydroxy-3-methylbutanoate + NADP(+) = (2S)-2-acetolactate + NADPH + H(+) [RHEA:22068]
  (2R,3R)-2,3-dihydroxy-3-methylpentanoate + NADP(+) = (S)-2-ethyl-2-hydroxy-3-oxobutanoate + NADPH + H(+) [RHEA:13493]
Step 3 of 4: dihydroxy-acid dehydratase (EC 4.2.1.9). Genes: ilvD (JD78_02496, A0A562ITT9)
  (2R)-2,3-dihydroxy-3-methylbutanoate = 3-methyl-2-oxobutanoate + H2O [RHEA:24809]
  (2R,3R)-2,3-dihydroxy-3-methylpentanoate = (S)-3-methyl-2-oxopentanoate + H2O [RHEA:27694]
Step 4 of 4: branched-chain-amino-acid transaminase (EC 2.6.1.42). Genes: JD78_02363 (A0A562ITE8)
  L-isoleucine + 2-oxoglutarate = (S)-3-methyl-2-oxopentanoate + L-glutamate [RHEA:24801]
  L-valine + 2-oxoglutarate = 3-methyl-2-oxobutanoate + L-glutamate [RHEA:24813]
  L-leucine + 2-oxoglutarate = 4-methyl-2-oxopentanoate + L-glutamate [RHEA:18321]

Pathway: L-valine biosynthesis (amino-acid biosynthesis) in Modestobacter roseus.
